One subsystem of Chlorella Ohadii GEM (fayazsoleymani/c_ohadii_GEM), a genome-scale metabolic model of Chlorella ohadii: 9 reactions and 16 genes.

1. lauroyl-CoA dehydrogenase, EC 1.3.8.7
   lauroyl-CoA + H+ + ETF-Oxidized -> (2E)-dodec-2-enoyl-CoA + ETF-Reduced  (peroxisome)
   Genes: KAI7835657.1 and KAI7838260.1 and KAI7838456.1 and KAI7839891.1 and KAI7841362.1

2. lauroyl-CoA acetyl-CoA acyltransferase, EC 2.3.1.16
   CoA + 3-oxomyristoyl-CoA -> acetyl-CoA + lauroyl-CoA  (cytoplasm)
   Genes: KAI7843662.1 or KAI7840879.1 or KAI7842236.1 or KAI7840880.1 or KAI7843663.1

3. (S)-3-Hydroxydodecanoyl-CoA:NAD+ oxidoreductase, EC 1.1.1.35, 1.1.1.211
   (S)-3-hydroxydodecanoyl-CoA + NAD+ -> 3-oxododecanoyl-CoA + NADH + H+  (cytoplasm)
   Genes: KAI7835999.1 or KAI7838795.1

4. decanoyl-CoA C-acyltransferase, EC 2.3.1.9, 2.3.1.16
   CoA + 3-oxododecanoyl-CoA -> acetyl-CoA + decanoyl-CoA  (cytoplasm)
   Genes: KAI7843662.1 or KAI7840879.1 or KAI7842236.1 or KAI7840880.1 or KAI7843663.1

5. trans-Delta2-decenoyl-CoA hydratase, EC 4.2.1.74
   (2E)-dec-2-enoyl-CoA + H2O -> (S)-3-hydroxydecanoyl-CoA  (cytoplasm)
   Genes: KAI7835999.1 or KAI7838795.1 or KAI7838571.1

6. (S)-3-hydroxydecanoyl-CoA dehydrogenase, EC 1.1.1.35
   (S)-3-hydroxydecanoyl-CoA + NAD+ -> 3-oxodecanoyl-CoA + NADH + H+  (cytoplasm)
   Genes: KAI7835999.1 or KAI7838795.1

7. hexanoyl-CoA C-acyltransferase, EC 2.3.1.9, 2.3.1.16
   CoA + 3-oxooctanoyl-CoA -> acetyl-CoA + hexanoyl-CoA  (cytoplasm)
   Genes: KAI7843662.1 or KAI7840879.1 or KAI7842236.1 or KAI7840880.1 or KAI7843663.1

8. ATP:adenylylsulfate 3'-phosphotransferase_cytoplasm
   ATP + adenosine 5'-phosphoselenate -> ADP + 3'-Phosphoadenylylselenate  (cytoplasm)
   Genes: KAI7845967.1

9. R07600_mitochondrion
   Enzyme N6-(lipoyl)lysine + 2-Methyl-1-hydroxypropyl-ThPP -> thiamine diphosphate + [Dihydrolipoyllysine-residue (2-methylpropanoyl)transferase] S-(2-methylpropanoyl)dihydrolipoyllysine  (mitochondrion)
   Genes: KAI7840088.1 and KAI7840659.1

Subsystem: oleate beta-oxidation